# Streptomycin biosynthesis - Peterkaempfera podocarpi
KEGG pathway ppod00521
Organism: Peterkaempfera podocarpi (Prokaryotes > Bacteria > Actinomycetota > Peterkaempfera)
Projected from a reference pathway through KEGG orthologs, so not all of it need apply to this organism.
Only part of this genome's gene assignments is listed here.
Class: Metabolism > Biosynthesis of other secondary metabolites

Reactions:
* dTDP-glucose => dTDP-4-oxo-6-deoxy-D-glucose. dTDP-glucose <=> dTDP-4-oxo-6-deoxy-D-glucose + H2O (R06513, EC 4.2.1.46). Catalysed by dTDP-glucose 4,6-dehydratase: rfbB (AB0761_26960).
* D-Glucose 1-phosphate <=> D-Glucose 6-phosphate (R08639, EC 5.4.2.2). Catalysed by phosphoglucomutase: pgm (AB0761_08910).
